Base excision repair - Parathermosynechococcus lividus
KEGG pathway slw03410
Organism: Parathermosynechococcus lividus (Prokaryotes > Bacteria > Cyanobacteriota > Parathermosynechococcus)
Derived from the reference map by orthology, which does not show that the pathway is active here.
Class: Genetic Information Processing > Replication and repair

[Genes]
  BRW62_02915: endonuclease III [K10773; EC 3.2.2.-, 4.2.99.18]
  BRW62_09530: A/G-specific adenine glycosylase [K03575; EC 3.2.2.31]
  BRW62_06335: 3-methyladenine DNA glycosylase [K03652; EC 3.2.2.21]
  BRW62_06065: DNA-formamidopyrimidine glycosylase [K10563; EC 3.2.2.23, 4.2.99.18]
  BRW62_10655: uracil-DNA glycosylase [K21929; EC 3.2.2.27]
  BRW62_08950: exodeoxyribonuclease III [K01142; EC 3.1.11.2]
  BRW62_08660: single-stranded-DNA-specific exonuclease RecJ [K07462; EC 3.1.-.-]
  ligA (BRW62_01250): DNA ligase (NAD(+)) LigA [K01972; EC 6.5.1.2]
